Organism: Limoniibacter endophyticus. Proteins placed by automatic annotation (unreviewed entries).

Sub-pathway: glutaryl-CoA from L-lysine
Step 6 of 6: dihydrolipoyllysine-residue succinyltransferase (EC 2.3.1.61). Genes: GCM10010136_23120 (A0A8J3GHU4)
  N(6)-[(R)-dihydrolipoyl]-L-lysyl-[protein] + succinyl-CoA = N(6)-[(R)-S(8)-succinyldihydrolipoyl]-L-lysyl-[protein] + CoA [RHEA:15213]

Pathway: L-lysine degradation via saccharopine pathway (amino-acid degradation) in Limoniibacter endophyticus.
